Organism: Spirodela polyrhiza
Source: MapMan bin assignment (PLAZA 5.0)

Genes assigned to this bin (1):
- Spipo3G0011600

MapMan bin: Protein modification > glycosylation > N-linked glycosylation > dolichol-phosphate-linked oligosaccharide precursor assembly > alpha-1,3-glucosyltransferase (ALG6)
Identifier: 18.1.1.4.9
Parent bin: Protein modification > glycosylation > N-linked glycosylation > dolichol-phosphate-linked oligosaccharide precursor assembly
